One subsystem of EMBL GEMs Millisia brevis NBRC 105863, a genome-scale metabolic model of Millisia brevis NBRC 105863: 19 reactions and 23 genes.
The model file names no subsystems; reactions are grouped by the subsystem or pathway that their identifiers have in BiGG, VMH, KEGG or MetaCyc, so a group may be only a fragment of its pathway.

1. 3-deoxy-D-arabino-heptulosonate 7-phosphate synthetase, EC 2.5.1.54
   D-Erythrose 4-phosphate + H2O + Phosphoenolpyruvate => 2-Dehydro-3-deoxy-D-arabino-heptonate 7-phosphate + Phosphate  (cytosol)
   Genes: WP_066907034.1 or WP_066908702.1

2. 3-dehydroquinate synthase, EC 4.2.3.4
   2-Dehydro-3-deoxy-D-arabino-heptonate 7-phosphate => 3-Dehydroquinate + Phosphate  (cytosol)
   Genes: WP_066903800.1

3. 3-dehydroquinate dehydratase, irreversible, EC 4.2.1.10
   3-Dehydroquinate => 3-Dehydroshikimate + H2O  (cytosol)
   Genes: WP_066903003.1

4. Shikimate dehydrogenase, EC 1.1.1.282
   3-Dehydroshikimate + H+ + NADPH <=> NADP+ + Shikimate  (cytosol)
   Genes: WP_066903891.1 or WP_066904209.1 or WP_066906116.1

5. Shikimate kinase, EC 2.7.1.71
   ATP + Shikimate => ADP + H+ + Shikimate 5-phosphate  (cytosol)
   Genes: WP_084350775.1

6. 3-phosphoshikimate 1-carboxyvinyltransferase, EC 2.5.1.19
   Phosphoenolpyruvate + Shikimate 5-phosphate <=> 5-O-(1-Carboxyvinyl)-3-phosphoshikimate + Phosphate  (cytosol)
   Genes: WP_066910955.1

7. Chorismate synthase, EC 4.2.3.5
   5-O-(1-Carboxyvinyl)-3-phosphoshikimate => Chorismate + Phosphate  (cytosol)
   Genes: WP_066903802.1

8. Anthranilate synthase, EC 4.1.3.27
   Chorismate + L-Glutamine => Anthranilate + L-Glutamate + H+ + Pyruvate  (cytosol)
   Genes: WP_066905899.1 or WP_066913039.1

9. Anthranilate phosphoribosyltransferase, EC 2.4.2.18
   Anthranilate + 5-Phospho-alpha-D-ribose 1-diphosphate => Diphosphate + N-(5-Phospho-D-ribosyl)anthranilate  (cytosol)
   Genes: WP_066907080.1

10. Phosphoribosylanthranilate isomerase (irreversible), EC 5.3.1.24
   N-(5-Phospho-D-ribosyl)anthranilate => 1-(2-Carboxyphenylamino)-1-deoxy-D-ribulose 5-phosphate  (cytosol)
   Genes: WP_066907789.1 or WP_066913033.1

11. Indole-3-glycerol-phosphate synthase, EC 4.1.1.48
   1-(2-Carboxyphenylamino)-1-deoxy-D-ribulose 5-phosphate + H+ => C'-(3-Indolyl)-glycerol 3-phosphate + CO2 + H2O  (cytosol)
   Genes: WP_066913040.1

12. Tryptophan synthase (indoleglycerol phosphate), EC 4.2.1.20
   C'-(3-Indolyl)-glycerol 3-phosphate + L-Serine => Glyceraldehyde 3-phosphate + H2O + L-Tryptophan  (cytosol)

13. Tryptophan synthase (indoleglycerol phosphate), EC 4.2.1.20
   C'-(3-Indolyl)-glycerol 3-phosphate => Glyceraldehyde 3-phosphate + Indole  (cytosol)

14. Tryptophan synthase (indole), EC 4.2.1.20
   Indole + L-Serine => H2O + L-Tryptophan  (cytosol)
   Genes: WP_066905964.1

15. Phenylalanine transaminase, EC 2.6.1.9
   2-Oxoglutarate + L-Phenylalanine <=> L-Glutamate + Phenylpyruvate  (cytosol)
   Genes: WP_066905619.1 or WP_066910594.1 or WP_066910853.1 or WP_066913657.1

16. Tyrosine transaminase, EC 2.6.1.1, 2.6.1.5, 2.6.1.57
   2-Oxoglutarate + L-Tyrosine <=> 3-(4-Hydroxyphenyl)pyruvate + L-Glutamate  (cytosol)
   Genes: WP_066905619.1 or WP_066910594.1 or WP_066910853.1

17. Chorismate mutase, EC 5.4.99.5
   Chorismate => Prephenate  (cytosol)

18. Prephenate dehydrogenase, EC 1.3.1.12
   NAD+ + Prephenate => 3-(4-Hydroxyphenyl)pyruvate + CO2 + NADH  (cytosol)
   Genes: WP_084351661.1

19. Prephenate dehydratase, EC 4.2.1.91
   H+ + Prephenate => CO2 + H2O + Phenylpyruvate  (cytosol)
   Genes: WP_084352366.1

Subsystem: Tyrosine, Tryptophan, and Phenylalanine Metabolism